Organism: Zea mays

Ligands in cell-cell communication lists:
- A0A317Y5S0: listed by PlantPhoneDB; from orthologs
- A0A317Y6F6: listed by PlantPhoneDB; from orthologs
- B4FM74: listed by PlantPhoneDB; from orthologs
- B4FPR9: listed by PlantPhoneDB; from orthologs
- B6TE04: listed by PlantPhoneDB; from orthologs
- B6TWW2: listed by PlantPhoneDB; from orthologs
- B8A2D7: listed by PlantPhoneDB; from orthologs

Receptor: A0A3L6DJ00